Organism: Allium sativum
Source: MapMan bin assignment (PLAZA 5.0)

Genes assigned to this bin (2):
- Asa6G06670
- Asa8G00968

MapMan bin: Cell cycle organisation > mitosis and meiosis > chromosome segregation > microtubule destabilizing motor protein (Kinesin-13)
Identifier: 13.3.2.4
Parent bin: Cell cycle organisation > mitosis and meiosis > chromosome segregation
